Adenosylcobalamin biosynthesis in Nitrosarchaeum koreense MY1

Class: Cofactor biosynthesis. Proteins placed by automatic annotation (unreviewed entries).

Sub-pathway: cob(II)yrinate a,c-diamide from sirohydrochlorin (anaerobic route)
Step 6 of 10: cobalt-precorrin-5B (C(1))-methyltransferase (EC 2.1.1.195). Genes: cbiD (MY1_0023, F9CXN1)
  Co-precorrin-5B + S-adenosyl-L-methionine = Co-precorrin-6A + S-adenosyl-L-homocysteine [RHEA:26285]
Step 8 of 10: cobalt-precorrin-6B (C(15))-methyltransferase [decarboxylating] (EC 2.1.1.196). Genes: cbiT (MY1_1975, F9CV15)
  Co-precorrin-6B + S-adenosyl-L-methionine = Co-precorrin-7 + S-adenosyl-L-homocysteine + CO2 [RHEA:36067]
Step 10 of 10: cobyrinate a,c-diamide synthase (glutamine-hydrolyzing) (EC 6.3.5.11). Genes: cbiA (MY1_0019, F9CXM7)
  cob(II)yrinate + 2 L-glutamine + 2 ATP + 2 H2O = cob(II)yrinate a,c diamide + 2 L-glutamate + 2 ADP + 2 phosphate + 2 H(+) [RHEA:26289]

Sub-pathway: adenosylcobalamin from cob(II)yrinate a,c-diamide
Step 7 of 7: adenosylcobinamide-GDP ribazoletransferase (EC 2.7.8.26). Genes: cobS (MY1_1703, F9CYQ6)
  alpha-ribazole + adenosylcob(III)inamide-GDP = adenosylcob(III)alamin + GMP + H(+) [RHEA:16049]
  alpha-ribazole 5'-phosphate + adenosylcob(III)inamide-GDP = adenosylcob(III)alamin 5'-phosphate + GMP + H(+) [RHEA:23560]

Not placed at a step:
Other members. Genes: MY1_1851 (F9CUG2), MY1_1909 (F9CUU9), MY1_1974 (F9CV14), MY1_0020 (F9CXM8), cobD (MY1_1704, F9CYQ7), cobQ (MY1_1705, F9CYQ8)
